Valine, leucine and isoleucine biosynthesis in unclassified Lachnospiraceae (metagenomic species pangenome msp_0579)
Subsystem of Gut microbiome atlas model msp_0579, a genome-scale metabolic model of unclassified Lachnospiraceae (metagenomic species pangenome msp_0579). It holds 12 reactions.
The model file names no subsystems; reactions are grouped by the subsystem or pathway that their identifiers have in BiGG, VMH, KEGG or MetaCyc, so a group may be only a fragment of its pathway.

- NADH + CO2 + 2-Oxobutyrate ⇌ NAD + D-erythro-3-Methylmalate in the cytosol. rxn00735 (EC 1.1.1.85), no gene assigned.
- H2O + Citraconate ⇌ D-erythro-3-Methylmalate in the cytosol. rxn02751, no gene assigned.
- H2O + Acetyl-CoA + 3-Methyl-2-oxobutanoate → CoA + H+ + 2-Isopropylmalate in the cytosol. 3-Carboxy-3-hydroxy-4-methylpentanoate 3-methyl-2-oxobutanoate-lyase (EC 2.3.3.13, 4.1.3.12), no gene assigned.
- 2-Isopropylmalate ⇌ H2O + 2-Isopropylmaleate in the cytosol. 2-Isopropylmalate hydro-lyase (EC 4.2.1.33), no gene assigned.
- 3-Isopropylmalate ⇌ H2O + 2-Isopropylmaleate in the cytosol. 3-Isopropylmalate hydro-lyase (EC 4.2.1.33), no gene assigned.
- D-Citramalate ⇌ H2O + Citraconate in the cytosol. (R)-2-Methylmalate hydro-lyase (EC 4.2.1.35), no gene assigned.
- NAD + 3-Isopropylmalate ⇌ NADH + H+ + 2-isopropyl-3-oxosuccinate in the cytosol. 3-Isopropylmalate:NAD+ oxidoreductase (EC 1.1.1.85), no gene assigned.
- NADPH + H+ + 2-Oxo-3-hydroxyisovalerate → NADP + 2,3-Dihydroxy-isovalerate in the cytosol. (R)-2,3-Dihydroxy-3-methylbutanoate:NADP+ oxidoreductase (EC 1.1.1.86), no gene assigned.
- Pyruvate + H+ + 2-Oxobutyrate → CO2 + 2-Aceto-2-hydroxybutanoate in the cytosol. 2-aceto-2-hydroxybutanoate synthase (EC 4.1.3.18), no gene assigned.
- 2-Aceto-2-hydroxybutanoate ⇌ (R)-3-Hydroxy-3-methyl-2-oxopentanoate in the cytosol. (S)-2-Aceto-2-hydroxybutanoate:NADP+ oxidoreductase (isomerizing) (EC 1.1.1.86, 5.4.99.3), no gene assigned.
- NADPH + H+ + (R)-3-Hydroxy-3-methyl-2-oxopentanoate → NADP + 2,3-Dihydroxy-3-methylvalerate in the cytosol. (R)-2,3-Dihydroxy-3-methylpentanoate:NADP+ oxidoreductase (EC 1.1.1.86), no gene assigned.
- 2,3-Dihydroxy-3-methylvalerate → H2O + 3MOP in the cytosol. (R)-2,3-Dihydroxy-3-methylpentanoate hydro-lyase (EC 4.2.1.9), no gene assigned.